Pathway: Nucleotide excision repair - Brevibacillus brevis
KEGG pathway bbe03420
Organism: Brevibacillus brevis (Prokaryotes > Bacteria > Bacilli > Brevibacillus)
Genes are placed on KEGG's reference pathway by orthology. The organism may not use every step.
Class: Genetic Information Processing > Replication and repair

Nucleotide excision repair (NER) is a mechanism to recognize and repair bulky DNA damage caused by compounds, environmental carcinogens, and exposure to UV-light. In humans hereditary defects in the NER pathway are linked to at least three diseases: xeroderma pigmentosum (XP), Cockayne syndrome (CS), and trichothiodystrophy (TTD). The repair of damaged DNA involves at least 30 polypeptides within two different sub-pathways of NER known as transcription-coupled repair (TCR-NER) and global genome repair (GGR-NER). TCR refers to the expedited repair of lesions located in the actively transcribed strand of genes by RNA polymerase II (RNAP II). In GGR-NER the first step of damage recognition involves XPC-hHR23B complex together with XPE complex (in prokaryotes, uvrAB complex). The following steps of GGR-NER and TCR-NER are similar.

[Genes]
mfd (BBR47_01030): transcription-repair coupling factor [K03723; EC 5.6.2.4]
uvrA (BBR47_52770): excinuclease ABC subunit A [K03701]
uvrB (BBR47_52780): excinuclease ABC subunit B [K03702]
uvrC (BBR47_16800): excinuclease ABC subunit C [K03703]
pcrA (BBR47_06850): ATP-dependent DNA helicase [K03657; EC 5.6.2.4]
helD (BBR47_11530): probable DNA helicase involved in recombination [K03657; EC 5.6.2.4]
BBR47_33040: conserved hypothetical protein [K03657; EC 5.6.2.4]
BBR47_40220: putative ATP-dependent DNA helicase [K03657; EC 5.6.2.4]
polA (BBR47_14050): DNA polymerase I [K02335; EC 2.7.7.7]
ligA (BBR47_06860): NAD-dependent DNA ligase [K01972; EC 6.5.1.2]
BBR47_40440: putative ATP-dependent helicase [K10843; EC 5.6.2.4]

[Related pathways]
RNA polymerase
